# alpha-Linolenic acid metabolism - Chitinophaga caeni
KEGG pathway cbae00592
Organism: Chitinophaga caeni (Prokaryotes > Bacteria > Bacteroidota > Chitinophaga)
The steps and any description are KEGG's general ones. This genome's genes are matched to them by orthology.
Class: Metabolism > Lipid metabolism

## Reactions
  3-Oxo-OPC8-CoA => OPC6-CoA. OPC6-CoA + Acetyl-CoA <=> CoA + 3-Oxo-OPC8-CoA (R07891, EC 2.3.1.16). Catalysed by acetyl-CoA acyltransferase: COR50_01650.
  3-Oxo-OPC6-CoA => OPC4-CoA. OPC4-CoA + Acetyl-CoA <=> CoA + 3-Oxo-OPC6-CoA (R07895, EC 2.3.1.16). Catalysed by acetyl-CoA acyltransferase: COR50_01650.
  3-Oxo-OPC4-CoA => (+)-7-Isojasmonic acid CoA. (+)-7-Isojasmonic acid CoA + Acetyl-CoA <=> CoA + 3-Oxo-OPC4-CoA (R07899, EC 2.3.1.16). Catalysed by acetyl-CoA acyltransferase: COR50_01650.
